Pathway: Biofilm formation - Vibrio cholerae - Vibrio rotiferianus
KEGG pathway vro05111
Organism: Vibrio rotiferianus (Prokaryotes > Bacteria > other Gammaproteobacteria > Vibrio)
Derived from the reference map by orthology, which does not show that the pathway is active here.
Class: Cellular Processes > Cellular community - prokaryotes

Surface colonization and subsequent biofilm formation and development provide numerous advantages to microorganisms. On the other hand, biofilm formation is an energetically costly process and therefore must be tightly regulated and plastic, enabling biofilm bacteria to be responsive to the various environmental cues. The quorum sensing (QS) pathway of Vibrio cholerae activates the expression of VpsR, VpsT and AphA (the main activators of biofilm formation) at low cell density and HapR (the main repressor) at high cell density. At low cell density, biofilm genes, including Vibrio polysaccharide (VPS) biosynthesis genes and the major extracellular matrix genes RbmA, RbmC, and Bap1, are expressed. The QS pathway also leads to induction of virulence factors such as toxin coregulated pilus (TCP) and cholera toxin (CTX), essential for colonization of the host and enterotoxicity, respectively. The VarS/VarA signaling system responds to an unknown environmental cue and represses biofilm production by process which involves the regulatory sRNAs CsrB, CsrC and CsrD and the RNA-binding protein CsrA, interfering with LuxO of the QS pathway. The second messenger cAMP acts as a repressor of biofilm formation. cAMP is generated by adenylate cyclase CyaA, and in complex with cAMP receptor protein (CRP), this nucleotide has been shown to upregulate HapR production through the positive regulation of the CAI-I synthase CqsA and the negative regulation of Fis. The second messenger c-di-GMP is a key signalling molecule controlling motility and biofilm matrix production. High cellular levels of c-di-GMP promote enhanced transcription of genes involved in biofilm formation, possibly by promoting VpsT-mediated transcriptional activation of vps genes.

Interactions and regulation (reference wiring, genes placed by orthology)
* Key: -> activation, -| inhibition, => induced expression, =| repressed expression, --- binding, -+- dissociation, ..> indirect effect, -/- lost interaction, ... state change.
* BSZ04_12255 [flrA] => BSZ04_12260 [flrB]; BSZ04_02665 [flrC]/BSZ04_12265 [flrC]; BSZ04_02745 [fliA]/BSZ04_12360 [fliA]
* BSZ04_12260 [flrB] -> BSZ04_02665 [flrC]/BSZ04_12265 [flrC] (phosphorylation)
* BSZ04_10040 [rpoN] -| BSZ04_10700 [rpoS]
* BSZ04_10700 [rpoS] =| BSZ04_12965 [luxO]
* BSZ04_10700 [rpoS] => BSZ04_10935 [hapR]
* BSZ04_10935 [hapR] =| BSZ04_09550 [aphA]; BSZ04_02300 [vpsT]/BSZ04_16495 [vpsT]
* BSZ04_10935 [hapR] => BSZ04_00415 [hap]
* BSZ04_09550 [aphA] => BSZ04_02300 [vpsT]/BSZ04_16495 [vpsT]
* BSZ04_02300 [vpsT]/BSZ04_16495 [vpsT] => BSZ04_22120 [wecB] group (BSZ04_22120 [wecB], BSZ04_22115 [wecC], BSZ04_09160 [cysE], BSZ04_06775 [wcaJ], BSZ04_06770 [vpsM], BSZ04_06765 [vpsN], BSZ04_06760 [exoP], BSZ04_06730 [vpsQ])
* BSZ04_10630 [barA] -> BSZ04_17250 [uvrY] (phosphorylation)
* BSZ04_10735 [csrA] -> BSZ04_12965 [luxO] (indirect effect)
* the complex of BSZ04_19295 [toxR] + BSZ04_19300 [toxS] => BSZ04_11160 [ompU]
* the complex of BSZ04_19295 [toxR] + BSZ04_19300 [toxS] =| BSZ04_18165 [ompT]
* the complex of BSZ04_01775 [luxP] + BSZ04_01770 [luxQ] -> BSZ04_12970 [luxU] (phosphorylation)
* BSZ04_12970 [luxU] -> BSZ04_12965 [luxO] (phosphorylation)
* BSZ04_10830 [luxS] is linked to BSZ04_01770 [luxQ] via AI-2
* BSZ04_19465 [crr]/BSZ04_13255 [ptsG] -> BSZ04_23850 [cyaA]
* BSZ04_23850 [cyaA] is linked to BSZ04_09405 [crp] via 3',5'-Cyclic AMP
* BSZ04_09405 [crp] -> BSZ04_07470 [cqsA] (indirect effect)
* BSZ04_09405 [crp] -| BSZ04_08935 [fis]; BSZ04_20915 [vpsR] (indirect effect)
* BSZ04_20915 [vpsR] => BSZ04_09550 [aphA]; BSZ04_22120 [wecB] group; BSZ04_22685 [gspC] group (BSZ04_22685 [gspC], BSZ04_22180 [gspD], BSZ04_22680 [gspD], BSZ04_22225 [gspE], BSZ04_22675 [gspE], BSZ04_22220 [gspF], BSZ04_22670 [gspF], BSZ04_22230 [gspG], BSZ04_22665 [gspG], BSZ04_22660 [gspH], BSZ04_22655 [gspI], BSZ04_22650 [gspJ], BSZ04_22645 [gspK], BSZ04_22640 [gspL], BSZ04_22635 [gspM], BSZ04_22630 [gspN]); BSZ04_02300 [vpsT]/BSZ04_16495 [vpsT]
* BSZ04_07470 [cqsA] is linked to BSZ04_07465 [cqsS] via CAI-1
* BSZ04_07465 [cqsS] -> BSZ04_12970 [luxU] (phosphorylation)
* 3',5'-Cyclic diGMP -> BSZ04_02300 [vpsT]/BSZ04_16495 [vpsT]; BSZ04_09890 [mshE]
* BSZ04_09890 [mshE] -> BSZ04_00455 [mshA]/BSZ04_09905 [mshA]/BSZ04_12840 [mshA]; BSZ04_01545 [mshB]; BSZ04_09915 [mshC]; BSZ04_09920 [mshD]

Genes
* BSZ04_10830: S-ribosylhomocysteine lyase [K07173; EC 4.4.1.21]
* BSZ04_01770: ATPase [K10909; EC 2.7.13.3, 3.1.3.-]
* BSZ04_01775: ABC transporter substrate-binding protein [K10910]
* BSZ04_07470: CAI-1 autoinducer synthase [K10915; EC 2.3.-.-]
* BSZ04_07465: hybrid sensor histidine kinase/response regulator [K10916; EC 2.7.13.3, 3.1.3.-]
* BSZ04_12970: phosphorelay protein LuxU [K10911]
* BSZ04_12965: sigma-54-dependent Fis family transcriptional regulator [K10912]
* BSZ04_09305: RNA chaperone Hfq [K03666]
* BSZ04_09550: transcriptional regulator [K10917]
* BSZ04_12605: LysR family transcriptional regulator [K10918]
* BSZ04_02300: helix-turn-helix transcriptional regulator [K20918]
* BSZ04_16495: helix-turn-helix transcriptional regulator [K20918]
* BSZ04_20915: sigma-54-dependent Fis family transcriptional regulator [K20919]
* BSZ04_22120: UDP-N-acetylglucosamine 2-epimerase [K01791; EC 5.1.3.14]
* BSZ04_22115: UDP-N-acetyl-D-mannosamine dehydrogenase [K02472; EC 1.1.1.336]
* BSZ04_09160: serine O-acetyltransferase [K00640; EC 2.3.1.30]
* BSZ04_06775: undecaprenyl-phosphate glucose phosphotransferase [K03606; EC 2.7.8.31]
* BSZ04_06770: capsular biosynthesis protein [K20920]
* BSZ04_06765: capsular biosynthesis protein [K20988]
* BSZ04_06760: capsular biosynthesis protein [K16554; EC 2.7.10.3]
* BSZ04_06730: antibiotic resistance protein VanZ [K20950]
* BSZ04_22685: type II secretion system protein GspC [K02452]
* BSZ04_22180: hypothetical protein [K02453]
* BSZ04_22680: type II secretion system protein GspD [K02453]
* BSZ04_22225: type II secretion system protein GspE [K02454; EC 7.4.2.8]
* BSZ04_22675: type II secretion system protein GspE [K02454; EC 7.4.2.8]
* BSZ04_22220: secretion system protein [K02455]
* BSZ04_22670: type II secretion system protein GspF [K02455]
* BSZ04_22230: type II secretion system protein GspG [K02456]
* BSZ04_22665: type II secretion system protein GspG [K02456]
* BSZ04_22660: type II secretion system protein GspH [K02457]
* BSZ04_22655: type II secretion system protein GspI [K02458]
* BSZ04_22650: type II secretion system protein GspJ [K02459]
* BSZ04_22645: general secretion pathway protein GspK [K02460]
* BSZ04_22640: type II secretion system protein GspL [K02461]
* BSZ04_22635: general secretion pathway protein GspM [K02462]
* BSZ04_22630: general secretion pathway protein GspN [K02463]
* BSZ04_19295: transcriptional regulator [K10921]
* BSZ04_19300: transcriptional regulator [K10922]
* BSZ04_18165: porin [K10940]
* BSZ04_11160: hypothetical protein [K08720]
* BSZ04_07400: organic solvent ABC transporter substrate-binding protein [K10936]
* BSZ04_11555: sugar ABC transporter substrate-binding protein [K10939]
* BSZ04_10935: LuxR family transcriptional regulator [K10913]
* BSZ04_00415: peptidase [K08604; EC 3.4.24.25]
* BSZ04_10630: two-component sensor histidine kinase BarA [K07678; EC 2.7.13.3]
* BSZ04_17250: two-component system response regulator UvrY [K07689]
* BSZ04_10735: carbon storage regulator [K03563]
* BSZ04_19465: PTS glucose transporter subunit IIA [K02777; EC 2.7.1.-]
* BSZ04_13255: PTS glucose transporter subunit IIBC [K02779; EC 2.7.1.199]
* BSZ04_23850: adenylate cyclase [K05851; EC 4.6.1.1]
* BSZ04_09405: transcriptional regulator Crp [K10914]
* BSZ04_08935: Fis family transcriptional regulator [K03557]
* BSZ04_13085: diguanylate cyclase [K20955; EC 2.7.7.65]
* BSZ04_04685: GGDEF domain-containing protein [K20956; EC 2.7.7.65]
* BSZ04_18415: GGDEF domain-containing protein [K20957; EC 2.7.7.65]
* BSZ04_16730: sensor domain-containing diguanylate cyclase [K20959; EC 2.7.7.65]
* BSZ04_08485: sensor domain-containing phosphodiesterase [K20962; EC 3.1.4.52]
* BSZ04_23925: histidine kinase [K07181; EC 3.1.4.52]
* BSZ04_23890: sensor domain-containing phosphodiesterase [K20964; EC 3.1.4.52]
* BSZ04_11275: c-di-GMP phosphodiesterase [K20965; EC 3.1.4.52]
* BSZ04_00550: diguanylate phosphodiesterase [K20966; EC 3.1.4.52]
* BSZ04_09890: MSHA biogenesis protein MshE [K12276]
* BSZ04_00455: MSHA biogenesis protein MshA [K10924]
* BSZ04_09905: MSHA biogenesis protein MshA [K10924]
* BSZ04_12840: V10 pilin [K10924]
* BSZ04_01545: pilin [K10925]
* BSZ04_09915: MSHA biogenesis protein MshC [K10926]
* BSZ04_09920: MSHA biogenesis protein MshD [K10927]
* BSZ04_12255: sigma-54-dependent Fis family transcriptional regulator [K10941]
* BSZ04_10040: RNA polymerase factor sigma-54 [K03092]
* BSZ04_10700: RNA polymerase sigma factor RpoS [K03087]
* BSZ04_12260: PAS domain-containing sensor histidine kinase [K10942; EC 2.7.13.3]
* BSZ04_02665: AAA family ATPase [K10943]
* BSZ04_12265: sigma-54-dependent Fis family transcriptional regulator [K10943]
* BSZ04_02745: RNA polymerase subunit sigma [K02405]
* BSZ04_12360: RNA polymerase sigma factor FliA [K02405]
